Pyrimidine salvage in Jeongeupia USM3

Genome GCF_001808185.1 (Betaproteobacteria); 6 of 11 orthologous groups present.

- Cdd, Cytidine deaminase (COG0295; EC 3.5.4.5): BJP62_RS06565 (WP_070528074.1, 144 aa)
- SsnA, Cytosine deaminase (COG0402; EC 3.5.4.1): BJP62_RS04790 (WP_070527204.1, 435 aa)
- Upp, Uracil phosphoribosyltransferase (COG0035; EC 2.4.2.9): BJP62_RS04550 (WP_070527088.1, 208 aa)
- NrdB, Ribonucleotide reductase beta subunit (COG0208; EC 1.17.4.1): BJP62_RS04740 (WP_070527178.1, 362 aa)
- NrdA, Ribonucleotide reductase alpha subunit (COG0209; EC 1.17.4.1): BJP62_RS04755 (WP_070527186.1, 953 aa)
- Udp, Uridine phosphorylase (COG2820; EC 2.4.2.3): BJP62_RS06570 (WP_070528076.1, 254 aa)
Not found in this genome: PyrR (COG2065), Udk (COG0572), DeoA (COG0213), Tdk (COG1435), URH1 (COG1957)
